Cyanoamino acid metabolism - Pseudoalteromonas marina
KEGG pathway pmaa00460
Organism: Pseudoalteromonas marina (Prokaryotes > Bacteria > other Gammaproteobacteria > Pseudoalteromonas)
Genes are placed on KEGG's reference pathway by orthology. The organism may not use every step.
Class: Metabolism > Metabolism of other amino acids

Reactions:
* L-Aspartate => L-Asparagine. ATP + L-Aspartate + Ammonia <=> AMP + Diphosphate + L-Asparagine (R00483, EC 6.3.1.1). Catalysed by aspartate--ammonia ligase: CPA52_14700.
* L-Asparagine => L-Aspartate. L-Asparagine + H2O <=> L-Aspartate + Ammonia (R00485, EC 3.5.1.1). Catalysed by L-asparaginase: CPA52_07555; L-asparaginase / beta-aspartyl-peptidase: CPA52_10095.
* 3-Cyano-L-alanine => gamma-Glutamyl-beta-cyanoalanine. 3-Cyano-L-alanine + L-Glutamate <=> gamma-Glutamyl-beta-cyanoalanine + H2O (R03970, EC 2.3.2.2). Catalysed by gamma-glutamyltranspeptidase / glutathione hydrolase: ggt (CPA52_08305), ggt (CPA52_11245).
* 3-Aminopropiononitrile => gamma-Glutamyl-beta-aminopropiononitrile. 3-Aminopropiononitrile + L-Glutamate <=> gamma-Glutamyl-beta-aminopropiononitrile + H2O (R03971, EC 2.3.2.2). Catalysed by gamma-glutamyltranspeptidase / glutathione hydrolase: ggt.
* Dhurrin => (S)-4-Hydroxymandelonitrile. Dhurrin + H2O <=> (S)-4-Hydroxymandelonitrile + beta-D-Glucose (R10035, EC 3.2.1.21). Catalysed by beta-glucosidase: CPA52_06755, CPA52_06905, CPA52_09210, CPA52_09230; beta-glucosidase: CPA52_06750, CPA52_06895.
* Glycine <=> L-Serine. 5,10-Methylenetetrahydrofolate + Glycine + H2O <=> Tetrahydrofolate + L-Serine (R00945, EC 2.1.2.1). Catalysed by glycine hydroxymethyltransferase: glyA (CPA52_03410).
* Prunasin => Mandelonitrile. Prunasin + H2O <=> Mandelonitrile + D-Glucose (R02558, EC 3.2.1.21). Catalysed by beta-glucosidase: CPA52_06755, CPA52_06905, CPA52_09210, CPA52_09230; beta-glucosidase: CPA52_06750, CPA52_06895.
* Amygdalin => Prunasin. Prunasin + D-Glucose <=> Amygdalin + H2O (R02985, EC 3.2.1.21). Catalysed by beta-glucosidase: CPA52_06755, CPA52_06905, CPA52_09210, CPA52_09230; beta-glucosidase: CPA52_06750, CPA52_06895.
* Lotaustralin => (2R)-2-Hydroxy-2-methylbutanenitrile. Lotaustralin + H2O <=> (2R)-2-Hydroxy-2-methylbutanenitrile + beta-D-Glucose (R10039, EC 3.2.1.21). Catalysed by beta-glucosidase: CPA52_06755, CPA52_06905, CPA52_09210, CPA52_09230; beta-glucosidase: CPA52_06750, CPA52_06895.
* Linamarin => Acetone cyanohydrin. Linamarin + H2O <=> Acetone cyanohydrin + beta-D-Glucose (R10040, EC 3.2.1.21). Catalysed by beta-glucosidase: CPA52_06755, CPA52_06905, CPA52_09210, CPA52_09230; beta-glucosidase: CPA52_06750, CPA52_06895.
